SARS coronavirus and innate immunity
Organism: Rattus norvegicus. WikiPathways WP4912.
This pathway was inferred from Homo sapiens pathway WP4912.gpml (WP4912_r134670) with a 90.0% conversion rate.
Classified as: type I interferon signaling pathway; Coronavirus infectious disease; severe acute respiratory syndrome; viral infectious disease

SARS-CoV triggers the hosts innate immune system via the type I interferon system in dendritic cells and macrophages, which activate ISRE and IFN-b sentitive promoter elements.

Steps of the pathway:
- IFN-alpha group (IFNA21 (LOC120103162), IFNA10 (LOC120103162), IFNA17 (LOC120103162), IFNA13 (LOC120103162), IFNA6 (LOC120103162), IFNA16 (LOC120103162), IFNA2 (LOC120103162), IFNA7 (LOC120103162), IFNA8 (LOC120103162), IFNA1 (LOC120103162), IFNA14 (LOC120103162), IFNA4 (LOC120103162), IFNA5 (LOC120103162)) stimulates Ifnar2:Tyk2:Ifnar1:Jak1 complex
- Ifnar2:Tyk2:Ifnar1:Jak1 complex stimulates Stat4:Stat2 complex
- Stat4:Stat2 complex => Stat4:Stat2:Irf9 complex (modified by Irf9)
- Stat4:Stat2:Irf9 complex stimulates ISRE response element [nucleus]
- IFN-beta (Ifnb1) stimulates Ifnar2:Tyk2:Ifnar1:Jak1 complex
- S [vesicle] binds Ace2
- S [vesicle] -> [Endocytosis]
- Ace2 -> Ace2:S complex
- [Endocytosis] stimulates Ddx58 (Rig1)
- [Endocytosis] stimulates Ifih1
- Ifih1:Ddx58 (Rig1) complex stimulates Mavs
- Mavs stimulates Ikbke:Tbk1:Traf3 complex
- S [vesicle] -> vesicle
- AABR07066529.1 (Plin3) stimulates Irf3
- Irf3 => 2xIrf3 complex (catalysed by Ikbke:Tbk1:Traf3 complex)
- 2xIrf3 complex stimulates IFN-beta response element [nucleus] (PMID 15681410)

Also drawn, without a connecting line: Irf3; Tlr3 [vesicle]

Gene products (19): LOC120103162, Stat4, Stat2, Irf9, Ikbke, Tbk1, Traf3, Ifnar2, Ifih1, Tyk2, Mavs, Ifnb1, Irf3, Ifnar1, Tlr3, Rig1, Ace2, Plin3, Jak1

Linked pathways: Endocytosis
Diagram labels: Legend; Phosphorylated protein; SARS virus protein (Spike); SARS virus (with RNA); Cell; Vesicle; Mitochondria; Nucleus; DNA
References:
- Spiegel M et al. (2005) Inhibition of Beta interferon induction by severe acute respiratory syndrome coronavirus suggests a two-step model for activation of interferon regulatory factor 3. J Virol. PMID 15681410
- Frieman M et al. (2008) SARS coronavirus and innate immunity. Virus Res. PMID 17451827